Organism: Sulfurirhabdus autotrophica. Proteins placed by automatic annotation (unreviewed entries).

Sub-pathway: dUMP from dCTP (dUTP route)
Step 1 of 2: dCTP deaminase (EC 3.5.4.13). Genes: dcd (EDC63_105115, A0A4R3Y6J3)
  dCTP + H2O + H(+) = dUTP + NH4(+) [RHEA:22680]
Step 2 of 2: dUTP diphosphatase (EC 3.6.1.23). Genes: dut (EDC63_12525, A0A4R3XTH7)
  dUTP + H2O = dUMP + diphosphate + H(+) [RHEA:10248]

Pathway: dUMP biosynthesis (pyrimidine metabolism) in Sulfurirhabdus autotrophica.
